Protoporphyrin-IX biosynthesis in Kushneria phyllosphaerae

Class: Porphyrin-containing compound metabolism. Proteins placed by automatic annotation (unreviewed entries).

Sub-pathway: 5-aminolevulinate from L-glutamyl-tRNA(Glu)
Step 1 of 2: glutamyl-tRNA reductase (EC 1.2.1.70). Genes: hemA (KSP9073_03176, A0A2R8CQE6)
  (S)-4-amino-5-oxopentanoate + tRNA(Glu) + NADP(+) = L-glutamyl-tRNA(Glu) + NADPH + H(+) [RHEA:12344]
Step 2 of 2: glutamate-1-semialdehyde 2,1-aminomutase (EC 5.4.3.8). Genes: hemL (KSP9073_00303, A0A2R8CHF8)
  (S)-4-amino-5-oxopentanoate = 5-aminolevulinate [RHEA:14265]

Sub-pathway: coproporphyrinogen-III from 5-aminolevulinate
Step 1 of 4: porphobilinogen synthase (EC 4.2.1.24). Genes: hemB_1 (KSP9073_00816, A0A2R8CIU4), hemB_2 (KSP9073_00823, A0A2R8CJ31), hemB_3 (KSP9073_02233, A0A2R8CMS1)
  2 5-aminolevulinate = porphobilinogen + 2 H2O + H(+) [RHEA:24064]
Step 2 of 4: hydroxymethylbilane synthase (EC 2.5.1.61). Genes: hemC (KSP9073_00751, A0A2R8CIN8)
  4 porphobilinogen + H2O = hydroxymethylbilane + 4 NH4(+) [RHEA:13185]
Step 4 of 4: uroporphyrinogen decarboxylase (EC 4.1.1.37). Genes: hemE (KSP9073_00650, A0A2R8CIB9)
  uroporphyrinogen III + 4 H(+) = coproporphyrinogen III + 4 CO2 [RHEA:19865]

Sub-pathway: protoporphyrinogen-IX from coproporphyrinogen-III (AdoMet route)
Step 1 of 1: coproporphyrinogen dehydrogenase (EC 1.3.98.3). Genes: hemN_2 (KSP9073_00779, A0A2R8CIN9)
  coproporphyrinogen III + 2 S-adenosyl-L-methionine = protoporphyrinogen IX + 2 5'-deoxyadenosine + 2 L-methionine + 2 CO2 [RHEA:15425]

Sub-pathway: protoporphyrinogen-IX from coproporphyrinogen-III (O2 route)
Step 1 of 1: coproporphyrinogen oxidase (EC 1.3.3.3). Genes: hemF (KSP9073_03426, A0A2R8CR31)
  coproporphyrinogen III + O2 + 2 H(+) = protoporphyrinogen IX + 2 CO2 + 2 H2O [RHEA:18257]

Sub-pathway: protoporphyrin-IX from protoporphyrinogen-IX
Step 1 of 1. Genes: KSP9073_00306 (A0A2R8CHE3)
  protoporphyrinogen IX + 3 A = protoporphyrin IX + 3 AH2 [RHEA:62000]
